Pathway: Nucleocytoplasmic transport - Acropora muricata (staghorn coral)
KEGG pathway amua03013
Organism: Acropora muricata (staghorn coral) (Eukaryotes > Animals > other Eumetazoa > Cnidarians)
Genes are placed on KEGG's reference pathway by orthology. The organism may not use every step.
Only part of this genome's gene assignments is listed here.
Class: Genetic Information Processing > Translation

The exchange of molecules between the nucleus and cytoplasm is mediated through nuclear pore complexes (NPCs) embedded in the nuclear envelope. The NPC is composed of highly conserved, distinct structural modules: the inner pore ring, the cytoplasmic and nuclear rings as well as the cytoplasmic filaments and the nuclear basket. Nuclear transport receptors (e.g. importins and exportins) mediate translocation of cargos through the NPC. Cargo proteins harbouring a nuclear export signal (NES) bind to exportins and Ran-GTP to form an export complex in the nucleoplasm. Nuclear export of bulk mRNA is provided by the non-karyopherin transport proteins TAP-p15 in a Ran-GTP-independent manner. Several EJC factors are known to function in mRNA export.

Genes
* 136922570: elongation factor 1-alpha [K03231]
* 136919079: ubiquitin-conjugating enzyme E2 I [K10577]
* 136930807: ATP-dependent RNA helicase UAP56/SUB2 [K12812; EC 5.6.2.7]
* 136913546: protein mago nashi [K12877]
* 136931200: THO complex subunit 3 [K12880]
* 136931258: nuclear cap-binding protein subunit 1 [K12882]
* 136909313: ATP-dependent RNA helicase [K13025; EC 5.6.2.7]
* 136895767: protein SEC13 homolog [K14004]
* 136918227: NTF2-related export protein 1/2 [K14285]
* 136909478: exportin-5 [K14289]
* 136903827: exportin-1 [K14290]
* 136918420: nucleoporin p58/p45 [K14307]
* 136898792: nucleoporin NDC1 [K14315]
* 136925628: importin subunit alpha-6/7 [K15042]
* 136928917: importin subunit alpha-1/8 [K15043]
* 136890356: nucleoporin GLE1 [K18723]
* 136899458: transportin-1 [K18752]
